Organism: Mycoplasma putrefaciens KS1. Proteins placed by automatic annotation (unreviewed entries).

Sub-pathway: AMP from IMP
Step 1 of 2: adenylosuccinate synthase (EC 6.3.4.4). Genes: purA (MPUT_0066, A0A7U3ZS21)
  IMP + L-aspartate + GTP = N(6)-(1,2-dicarboxyethyl)-AMP + GDP + phosphate + 2 H(+) [RHEA:15753]
Step 2 of 2: adenylosuccinate lyase (EC 4.3.2.2). Genes: purB (MPUT_0067, A0A7U4E956)
  N(6)-(1,2-dicarboxyethyl)-AMP = fumarate + AMP [RHEA:16853]
  (2S)-2-[5-amino-1-(5-phospho-beta-D-ribosyl)imidazole-4-carboxamido]succinate = 5-amino-1-(5-phospho-beta-D-ribosyl)imidazole-4-carboxamide + fumarate [RHEA:23920]

Pathway: AMP biosynthesis via de novo pathway (purine metabolism) in Mycoplasma putrefaciens KS1.
